Pathway: Tryptophan metabolism - Dickeya lacustris
KEGG pathway dlc00380
Organism: Dickeya lacustris (Prokaryotes > Bacteria > Enterobacteria > Dickeya)
The steps and any description are KEGG's general ones. This genome's genes are matched to them by orthology.
Class: Metabolism > Amino acid metabolism

Reactions
* L-Tryptophan => Indole. L-Tryptophan + H2O <=> Indole + Pyruvate + Ammonia (R00673, EC 4.1.99.1). Catalysed by tryptophanase: tnaA (O1Q98_14540).
* 3-Hydroxyanthranilate => Cinnavalininate. 2 3-Hydroxyanthranilate + 4 Oxygen <=> Cinnavalininate + 2 Superoxide + 2 Hydrogen peroxide + 2 H+ (R02670, EC 1.11.1.21, 1.11.1.6). Catalysed by catalase: katB (O1Q98_07245); catalase-peroxidase: katG (O1Q98_04520).
* 3-Indoleacetonitrile => Indole-3-acetate. 3-Indoleacetonitrile + 2 H2O <=> Indole-3-acetate + Ammonia (R03093, EC 3.5.5.1). Catalysed by nitrilase: O1Q98_05105.
* 2-Oxoadipate => Glutaryl-CoA. 2-Oxoadipate + CoA + NAD+ <=> Glutaryl-CoA + CO2 + NADH + H+ (R01933, EC 1.2.1.-). Catalysed by dihydrolipoyl dehydrogenase: lpdA (O1Q98_14765); 2-oxoglutarate dehydrogenase E2 component (dihydrolipoamide succinyltransferase): odhB (O1Q98_18020).
* Crotonoyl-CoA => (S)-3-Hydroxybutanoyl-CoA. (S)-3-Hydroxybutanoyl-CoA <=> Crotonoyl-CoA + H2O (R03026, EC 4.2.1.17). Catalysed by 3-hydroxyacyl-CoA dehydrogenase / enoyl-CoA hydratase / 3-hydroxybutyryl-CoA epimerase: fadJ (O1Q98_05485); 3-hydroxyacyl-CoA dehydrogenase / enoyl-CoA hydratase / 3-hydroxybutyryl-CoA epimerase / enoyl-CoA isomerase: fadB (O1Q98_10410).
* (S)-3-Hydroxybutanoyl-CoA => Acetoacetyl-CoA. (S)-3-Hydroxybutanoyl-CoA + NAD+ <=> Acetoacetyl-CoA + NADH + H+ (R01975, EC 1.1.1.35). Catalysed by 3-hydroxyacyl-CoA dehydrogenase / enoyl-CoA hydratase / 3-hydroxybutyryl-CoA epimerase: fadJ; 3-hydroxyacyl-CoA dehydrogenase / enoyl-CoA hydratase / 3-hydroxybutyryl-CoA epimerase / enoyl-CoA isomerase: fadB.
